Amino acid metabolism > biosynthesis > shikimate family > tryptophan > indole-3-glycerol phosphate synthase
Anthoceros agrestis, MapMan bin assignment (PLAZA 5.0)

Identifier: 4.1.5.3.4
Parent bin: Amino acid metabolism > biosynthesis > shikimate family > tryptophan

Genes assigned to this bin (1):
- AagrBONN_evm.TU.Sc2ySwM_344.1836
